# Protein modification > phosphorylation > protein serine/threonine phosphatase superfamily > PPM/PP2C Mn/Mg-dependent phosphatase families > clade J phosphatase

Organism: Marchantia polymorpha
Source: MapMan bin assignment (PLAZA 5.0)

Genes assigned to this bin (1):
- Mapoly0019s0132

Identifier: 18.4.25.2.10
Parent bin: Protein modification > phosphorylation > protein serine/threonine phosphatase superfamily > PPM/PP2C Mn/Mg-dependent phosphatase families
